# Oaz2
Organism: Rattus norvegicus (translated from human by orthology)
Evidence: text mining, prediction, high-throughput screens or automatic expansion of pathway diagrams; not curated as such by hand
Identifier: F1M7B5

Text-mined or predicted regulation:
1. Transcription factors without a cited paper, each regulates transcription of Oaz2: A6J8V5 [ENCODE-proximal]; E2f4, Esr1, Ets1, Hnf4a, Spi1, Tal1 [PAZAR, DoRothEA confidence D]; Foxj2, Sp4 [ReMap, DoRothEA confidence D]